Pathway: Other types of O-glycan biosynthesis - Schaalia odontolytica
KEGG pathway soo00514
Organism: Schaalia odontolytica (Prokaryotes > Bacteria > Actinomycetota > Schaalia)
Genes are placed on KEGG's reference pathway by orthology. The organism may not use every step.
Class: Metabolism > Glycan biosynthesis and metabolism

O-linked glycosylation is the attachment of monosaccharides to the hydroxyl groups of amino acids, mostly serine and threonine, and is found in eukaryotes, archaea and bacteria. O-glycans exhibit diverse types of modifications where the innermost monosaccharide is N-acetylgalactosamine (map00512), mannose in mammals (map00515), and others (this map) including N-acetylglucosamine, fucose, glucose, galactose, mannose in yeast and arabinose in plants.

Reactions:
Dolichyl phosphate D-mannose + [Protein]-L-serine <=> Dolichyl phosphate + G13027 (R07620, EC 2.4.1.109). Catalysed by dolichyl-phosphate-mannose-protein mannosyltransferase: FBF35_02315.
